Thiamine diphosphate biosynthesis in Streptomyces gilvosporeus

Class: Cofactor biosynthesis. Proteins placed by automatic annotation (unreviewed entries).

Sub-pathway: 4-amino-2-methyl-5-diphosphomethylpyrimidine from 5-amino-1-(5-phospho-D-ribosyl)imidazole
Step 2 of 3: hydroxymethylpyrimidine kinase (EC 2.7.1.49); phosphooxymethylpyrimidine kinase (EC 2.7.4.7). Genes: B1H19_28495 (A0A1V0TXA7)
  4-amino-5-hydroxymethyl-2-methylpyrimidine + ATP = 4-amino-2-methyl-5-(phosphooxymethyl)pyrimidine + ADP + H(+) [RHEA:23096]
  4-amino-2-methyl-5-(phosphooxymethyl)pyrimidine + ATP = 4-amino-2-methyl-5-(diphosphooxymethyl)pyrimidine + ADP [RHEA:19893]

Sub-pathway: thiamine phosphate from 4-amino-2-methyl-5-diphosphomethylpyrimidine and 4-methyl-5-(2-phosphoethyl)-thiazole
Step 1 of 1: thiamine phosphate synthase (EC 2.5.1.3). Genes: thiE (B1H19_12450, A0A1V0TPQ6)
  4-methyl-5-(2-phosphooxyethyl)-thiazole + 4-amino-2-methyl-5-(diphosphooxymethyl)pyrimidine + H(+) = thiamine phosphate + diphosphate [RHEA:22328]
  2-[(2R,5Z)-2-carboxy-4-methylthiazol-5(2H)-ylidene]ethyl phosphate + 4-amino-2-methyl-5-(diphosphooxymethyl)pyrimidine + 2 H(+) = thiamine phosphate + CO2 + diphosphate [RHEA:47844]
  2-(2-carboxy-4-methylthiazol-5-yl)ethyl phosphate + 4-amino-2-methyl-5-(diphosphooxymethyl)pyrimidine + 2 H(+) = thiamine phosphate + CO2 + diphosphate [RHEA:47848]

Sub-pathway: thiamine diphosphate from thiamine phosphate
Step 1 of 1: thiamine-phosphate kinase (EC 2.7.4.16). Genes: thiL (B1H19_28490, A0A1V0TXT5)
  thiamine phosphate + ATP = thiamine diphosphate + ADP [RHEA:15913]

Not placed at a step:
Member: glycine oxidase (EC 1.4.3.19). Genes: B1H19_12465 (A0A1V0TPP9)
  glycine + O2 + H2O = glyoxylate + H2O2 + NH4(+) [RHEA:11532]
Member: phosphomethylpyrimidine synthase (EC 4.1.99.17). Genes: thiC (B1H19_21695, A0A1V0TU08)
  5-amino-1-(5-phospho-beta-D-ribosyl)imidazole + S-adenosyl-L-methionine = 4-amino-2-methyl-5-(phosphooxymethyl)pyrimidine + CO + 5'-deoxyadenosine + formate + L-methionine + 3 H(+) [RHEA:24840]
Member: thiazole synthase (EC 2.8.1.10). Genes: thiG (B1H19_12475, A0A1V0TPQ5)
  [ThiS sulfur-carrier protein]-C-terminal-Gly-aminoethanethioate + 2-iminoacetate + 1-deoxy-D-xylulose 5-phosphate = [ThiS sulfur-carrier protein]-C-terminal Gly-Gly + 2-[(2R,5Z)-2-carboxy-4-methylthiazol-5(2H)-ylidene]ethyl phosphate + 2 H2O + H(+) [RHEA:26297]
